EMBL GEMs Deinococcus deserti VCD115: Aromatic Compounds Degradation, B Ketoadipate pathway
Organism: Deinococcus deserti VCD115
5 reactions and 7 genes.
The model file names no subsystems; reactions are grouped by the subsystem or pathway that their identifiers have in BiGG, VMH, KEGG or MetaCyc, so a group may be only a fragment of its pathway.

1. Dehydroshikimate dehydratase, EC 4.2.1.118
   3-Dehydroshikimate → H2O + 3,4-Dihydroxybenzoate  (cytosol)
   Genes: WP_012694705.1

2. Protocatechuate 3 4 dioxygenase, EC 1.13.11.3
   O2 + 3,4-Dihydroxybenzoate → 2 H+ + Cis,cis-Butadiene-1,2,4-tricarboxylate  (cytosol)
   Genes: WP_012694698.1 and WP_012694699.1

3. MUCCY kt, EC 5.5.1.2
   H+ + Cis,cis-Butadiene-1,2,4-tricarboxylate → 4-Carboxymuconolactone  (cytosol)
   Genes: WP_012694697.1

4. 4CMLCL kt, EC 4.1.1.44
   H+ + 4-Carboxymuconolactone → CO2 + 5-Oxo-4,5-dihydrofuran-2-acetate  (cytosol)
   Genes: WP_012693015.1

5. 3-oxoadipate enol-lactone hydrolase, EC 3.1.1.24
   H2O + 5-Oxo-4,5-dihydrofuran-2-acetate → H+ + 3-Oxoadipate  (cytosol)
   Genes: WP_012693828.1 or WP_012694700.1